Organism: Tarenaya hassleriana
Source: MapMan bin assignment (PLAZA 5.0)

Centromeric cohesion protection factor (3):
THA.LOC104815612 THA.LOC104815614 THA.LOC104824658

Centromeric cohesion protection factor (3):
THA.LOC104810879 THA.LOC104816434 THA.LOC104826901

Separase (1):
THA.LOC104814230

MapMan bin: Cell cycle organisation > mitosis and meiosis > sister chromatid separation > cohesin dissociation
Identifier: 13.3.4.4
Parent bin: Cell cycle organisation > mitosis and meiosis > sister chromatid separation
Child terms with annotated genes: Cell cycle organisation > mitosis and meiosis > sister chromatid separation > cohesin dissociation > centromeric cohesion protection factor (PANS1) (3); Cell cycle organisation > mitosis and meiosis > sister chromatid separation > cohesin dissociation > centromeric cohesion protection factor (SGO) (3); Cell cycle organisation > mitosis and meiosis > sister chromatid separation > cohesin dissociation > separase (ESP1) (1)
